Pseudomonas aeruginosa c7447m
=============================

Carbohydrate-active enzymes of this genome, by CAZy family (locus or protein name [GenBank protein]).
Taxonomy ID: 1352355
Lineage: cellular organisms; Bacteria; Pseudomonadati; Pseudomonadota; Gammaproteobacteria; Pseudomonadales; Pseudomonadaceae; Pseudomonas; Pseudomonas aeruginosa group; Pseudomonas aeruginosa
Glycoside Hydrolases (GH) in 31 proteins; GlycosylTransferases (GT) in 47 proteins; Polysaccharide Lyases (PL) in 3 proteins; Carbohydrate Esterases (CE) in 4 proteins; Auxiliary Activitys (AA) in 1 proteins; Carbohydrate-Binding Modules (CBM) in 13 proteins

GH3 (2): M802_3108 [AGV64512.1]; M802_1770 (BglX) [AGV63428.1]
GH13 (3): M802_2229 (TreY) [AGV63795.1]; M802_2219 (TreS) [AGV67244.1]; M802_2218 [AGV65466.1]
GH17+GT2 (1): M802_1197 [AGV65262.1]
GH18+CBM12 (1): M802_2370 (ChiA) [AGV63567.1]
GH19 (1): M802_642 [AGV63964.1]
GH23 (3): M802_2964 [AGV66322.1]; M802_3123 [AGV67610.1]; M802_3886 [AGV66172.1]
GH23+CBM50+CBM50+CBM50 (1): M802_1865 (SafA) [AGV66370.1]
GH37 (1): M802_2485 [AGV63773.1]
GH39 (1): M802_2306 [AGV63155.1]
GH50 (1): M802_1079 [AGV67157.1]
GH73 (1): M802_1119 (FlgJ) [AGV65355.1]
GH77 (1): M802_2230 (MalQ) [AGV67238.1]
GH102 (1): M802_1257 [AGV63653.1]
GH103 (4): M802_4588 (MltB) [AGV63809.1]; M802_4119 [AGV67427.1]; M802_1205 [AGV63152.1]; M802_4128 (MltB) [AGV67110.1]
GH166+CE21 (1): M802_3167 [AGV66665.1]
GH186 (1): M802_5249 [AGV63698.1]
GHnc (4): M802_2891 [AGV65035.1]; M802_2299 [AGV66980.1]; M802_3065 [AGV67425.1]; M802_4127 (RlpA) [AGV63668.1]
GT1 (1): M802_3600 [AGV64284.1]
GT2 (11): M802_5248 [AGV64664.1]; M802_1165 [AGV63303.1]; M802_5171 [AGV67766.1]; M802_1125 [AGV67976.1]; M802_3673 [AGV67178.1]; M802_4985 [AGV64832.1]; M802_2302 [AGV67979.1]; M802_724 [AGV64023.1]; M802_3661 [AGV64945.1]; M802_1045 [AGV65781.1]; M802_1428 (fragment) [AGV66653.1]
GT4 (19): M802_3259 [AGV67728.1]; M802_4450 [AGV64916.1]; M802_5633 [AGV64161.1]; M802_5642 [AGV64988.1]; M802_3327 [AGV67861.1]; M802_3257 [AGV64060.1]; M802_3162 [AGV68508.1]; M802_5641 [AGV65948.1]; M802_5175 [AGV63256.1]; M802_5181 [AGV64195.1]; M802_2308 [AGV63190.1]; M802_865 [AGV66578.1]; M802_5634 [AGV63916.1]; M802_2307 [AGV63404.1]; M802_2305 [AGV64448.1]; M802_5635 [AGV67411.1]; M802_1423 [AGV64921.1]; M802_1429 (fragment) [AGV64077.1]; M802_1427 [AGV68260.1]
GT5 (1): M802_2232 (GlgA) [AGV66457.1]
GT9 (2): M802_5182 (RfaC) [AGV66435.1]; M802_5183 (RfaF) [AGV67630.1]
GT19 (1): M802_3764 (LpxB) [AGV66544.1]
GT28 (1): M802_4555 (MurG) [AGV63372.1]
GT30 (1): M802_5159 [AGV67027.1]
GT35 (1): M802_2209 (GlgP) [AGV64044.1]
GT51 (3): M802_387 (MtgA) [AGV67414.1]; M802_5216 [AGV64750.1]; M802_4861 (MrcB) [AGV65250.1]
GT83 (1): M802_3676 [AGV65579.1]
GT119 (2): M802_4556 (FtsW) [AGV63735.1]; M802_4129 (MrdB) [AGV66550.1]
GT121 (1): M802_5170 [AGV64504.1]
GT133 (1): M802_3263 [AGV63792.1]
PL5 (1): M802_3667 (AlgL) [AGV68196.1]
PL7 (2): M802_1201 [AGV68602.1]; M802_1829 [AGV66789.1]
CE4 (1): M802_1556 [AGV67395.1]
CE9 (1): M802_3879 (NagA) [AGV67053.1]
CE11 (1): M802_4549 (LpxC) [AGV64583.1]
AA10+CBM73 (1): M802_875 [AGV66685.1]
CBM48+GH13 (3): M802_2220 (GlgB) [AGV65636.1]; M802_2231 (TreZ) [AGV64917.1]; M802_2227 (GlgX) [AGV68528.1]
CBM50 (5): M802_5117 [AGV67201.1]; M802_5092 [AGV68610.1]; M802_3744 [AGV63658.1]; M802_5353 [AGV65111.1]; M802_20 [AGV67849.1]
CBMnc+CBM22 (1): M802_2879 [AGV68203.1]